Organism: Olsenella uli DSM 7084. Proteins placed by automatic annotation (unreviewed entries).

Sub-pathway: AMP from IMP
Step 1 of 2: adenylosuccinate synthase (EC 6.3.4.4). Genes: purA (Olsu_0028, E1QXP8)
  IMP + L-aspartate + GTP = N(6)-(1,2-dicarboxyethyl)-AMP + GDP + phosphate + 2 H(+) [RHEA:15753]
Step 2 of 2: adenylosuccinate lyase (EC 4.3.2.2). Genes: Olsu_1764 (E1QXJ9)
  (2S)-2-[5-amino-1-(5-phospho-beta-D-ribosyl)imidazole-4-carboxamido]succinate = 5-amino-1-(5-phospho-beta-D-ribosyl)imidazole-4-carboxamide + fumarate [RHEA:23920]
  N(6)-(1,2-dicarboxyethyl)-AMP = fumarate + AMP [RHEA:16853]

Pathway: AMP biosynthesis via de novo pathway (purine metabolism) in Olsenella uli DSM 7084.
